Translation factors in Jeotgalicoccus saudimassiliensis 13MG44

Genome GCF_000756715.1 (Bacilli); 11 of 21 orthologous groups present.

- TufA, Translation elongation factor EF-Tu, a GTPase (COG0050): RZ44_RS08870 (WP_035810527.1, 394 aa)
- Pth, Peptidyl-tRNA hydrolase (COG0193; EC 3.1.1.29): RZ44_RS08620 (WP_035810429.1, 190 aa)
- PrfA, Protein chain release factor RF1 (COG0216): RZ44_RS09700 (WP_035810845.1, 359 aa)
- Efp, Translation elongation factor P (EF-P)/translation initiation factor 5A (eIF-5A) (COG0231): RZ44_RS03875 (WP_035808701.1, 185 aa)
- Tsf, Translation elongation factor EF-Ts (COG0264): RZ44_RS02570 (WP_035808144.1, 292 aa)
- InfC, Translation initiation factor IF-3 (COG0290): RZ44_RS05010 (WP_171816113.1, 176 aa)
- FusA, Translation elongation factor EF-G, a GTPase (COG0480): RZ44_RS08180 (WP_035810260.1, 659 aa), RZ44_RS08865 (WP_035810523.1, 693 aa)
- InfB, Translation initiation factor IF-2, a GTPase (COG0532): RZ44_RS02635 (WP_035808168.1, 698 aa)
- PrfB, Protein chain release factor PrfB (COG1186): RZ44_RS00915 (WP_197692999.1, 366 aa)
- eRF1, Peptide chain release factor 1 (eRF1) (COG1503): RZ44_RS08415 (WP_035810348.1, 263 aa)
- PrfC, Peptide chain release factor RF-3 (COG4108): RZ44_RS01660 (WP_035807759.1, 518 aa)
Not found in this genome: SUI1 (COG0023), InfA (COG0361), SUI2 (COG1093), GCD2 (COG1184), GCD7 (COG1601), TIF6 (COG1976), EFB1 (COG2092), SelB (COG3276), TEF1 (COG5256), GCD11 (COG5257)
